Vesicle trafficking > post-Golgi trafficking > target membrane fusion > membrane fusion complexes > Qb-type SNARE components > membrin-group component
Ceratophyllum demersum, MapMan bin assignment (PLAZA 5.0)

Identifier: 22.3.5.1.2.2
Parent bin: Vesicle trafficking > post-Golgi trafficking > target membrane fusion > membrane fusion complexes > Qb-type SNARE components

Genes assigned to this bin (2):
- CDE10G1021
- CDE10G1036
